Organism: Antarctobacter albus. Proteins placed by automatic annotation (unreviewed entries).

Sub-pathway: 3-deoxy-D-manno-octulosonate from D-ribulose 5-phosphate
Step 2 of 3: 3-deoxy-8-phosphooctulonate synthase (EC 2.5.1.55). Genes: kdsA (OA50_01919, A0A0B3SSE2)
  D-arabinose 5-phosphate + phosphoenolpyruvate + H2O = 3-deoxy-alpha-D-manno-2-octulosonate-8-phosphate + phosphate [RHEA:14053]

Pathway: 3-deoxy-D-manno-octulosonate biosynthesis (carbohydrate biosynthesis) in Antarctobacter albus.
